Tp53i13
Organism: Rattus norvegicus (translated from human by orthology)
Evidence: text mining, prediction, high-throughput screens or automatic expansion of pathway diagrams; not curated as such by hand
Identifier: B0BN44
Protein name: Tumor protein p53-inducible protein 13

Text-mined or predicted regulation:
1. Transcription factors without a cited paper, each regulates transcription of Tp53i13: A0A8I5ZMQ8, Egr1, Ets1, Tfap2c [PAZAR, DoRothEA confidence D]; Thap1, Zfx [ReMap, DoRothEA confidence D]